L-histidine degradation into L-glutamate in Blautia hansenii DSM 20583

Class: Amino-acid degradation. Proteins placed by automatic annotation (unreviewed entries).

Sub-pathway: N-formimidoyl-L-glutamate from L-histidine
Step 1 of 3: histidine ammonia-lyase (EC 4.3.1.3). Genes: hutH (BLAHAN_04486, C9L536)
  L-histidine = trans-urocanate + NH4(+) [RHEA:21232]
Step 2 of 3: urocanate hydratase (EC 4.2.1.49). Genes: hutU (BLAHAN_05052, C9L6P1)
  4-imidazolone-5-propanoate = trans-urocanate + H2O [RHEA:13101]
Step 3 of 3: imidazolonepropionase (EC 3.5.2.7). Genes: hutI (BLAHAN_05053, C9L6P2)
  4-imidazolone-5-propanoate + H2O = N-formimidoyl-L-glutamate [RHEA:23660]

Sub-pathway: L-glutamate from N-formimidoyl-L-glutamate (hydrolase route)
Step 1 of 1: formimidoylglutamase (EC 3.5.3.8). Genes: hutG (BLAHAN_04822, C9L615)
  N-formimidoyl-L-glutamate + H2O = formamide + L-glutamate [RHEA:22492]

Not placed at a step:
Other members. Genes: ftcD (BLAHAN_05054, C9L6P3)
